CTP biosynthesis via de novo pathway in Saccharopolyspora hirsuta

Class: Pyrimidine metabolism. Proteins placed by automatic annotation (unreviewed entries).

Sub-pathway: UDP from UMP (UMPK route)
Step 1 of 1: UMP kinase (EC 2.7.4.22). Genes: pyrH (F1721_16240, A0A5M7BT46)
  UMP + ATP = UDP + ADP [RHEA:24400]

Sub-pathway: CTP from UDP
Step 2 of 2: CTP synthase (glutamine hydrolyzing) (EC 6.3.4.2). Genes: pyrG (F1721_29805, A0A5M7BJ44)
  UTP + L-glutamine + ATP + H2O = CTP + L-glutamate + ADP + phosphate + 2 H(+) [RHEA:26426]
  UTP + NH4(+) + ATP = CTP + ADP + phosphate + 2 H(+) [RHEA:16597]
  L-glutamine + H2O = L-glutamate + NH4(+) [RHEA:15889]
